# Phenylalanine, tyrosine and tryptophan biosynthesis - Campylobacter geochelonis
KEGG pathway cgeo00400
Organism: Campylobacter geochelonis (Prokaryotes > Bacteria > Campylobacterota > Campylobacter)
Projected from a reference pathway through KEGG orthologs, so not all of it need apply to this organism.
Class: Metabolism > Amino acid metabolism

[Shikimate pathway, phosphoenolpyruvate + erythrose-4P => chorismate (module M00022, complete in this genome)]
1. Phosphoenolpyruvate + D-Erythrose 4-phosphate => 2-Dehydro-3-deoxy-D-arabino-heptonate 7-phosphate. Phosphoenolpyruvate + D-Erythrose 4-phosphate + H2O <=> 2-Dehydro-3-deoxy-D-arabino-heptonate 7-phosphate + Orthophosphate (R01826, EC 2.5.1.54). Catalysed by 3-deoxy-7-phosphoheptulonate synthase: aroG (CGEO_0817).
2. 2-Dehydro-3-deoxy-D-arabino-heptonate 7-phosphate => 3-Dehydroquinate. 2-Dehydro-3-deoxy-D-arabino-heptonate 7-phosphate <=> 3-Dehydroquinate + Orthophosphate (R03083, EC 4.2.3.4). Catalysed by 3-dehydroquinate synthase: aroB (CGEO_0881).
3. 3-Dehydroquinate <=> 3-Dehydroshikimate. 3-Dehydroquinate <=> 3-Dehydroshikimate + H2O (R03084, EC 4.2.1.10). Catalysed by 3-dehydroquinate dehydratase II: aroD (CGEO_0404).
4. 3-Dehydroshikimate <=> Shikimate. Shikimate + NADP+ <=> 3-Dehydroshikimate + NADPH + H+ (R02413, EC 1.1.1.25). Catalysed by shikimate dehydrogenase: aroE (CGEO_1610).
5. Shikimate => Shikimate 3-phosphate. ATP + Shikimate <=> ADP + Shikimate 3-phosphate (R02412, EC 2.7.1.71). Catalysed by shikimate kinase: aroK (CGEO_1551).
6. Shikimate 3-phosphate <=> 5-O-(1-Carboxyvinyl)-3-phosphoshikimate. Phosphoenolpyruvate + Shikimate 3-phosphate <=> Orthophosphate + 5-O-(1-Carboxyvinyl)-3-phosphoshikimate (R03460, EC 2.5.1.19). Catalysed by 3-phosphoshikimate 1-carboxyvinyltransferase: aroA (CGEO_0592).
7. 5-O-(1-Carboxyvinyl)-3-phosphoshikimate => Chorismate. 5-O-(1-Carboxyvinyl)-3-phosphoshikimate <=> Chorismate + Orthophosphate (R01714, EC 4.2.3.5). Catalysed by chorismate synthase: aroC (CGEO_0031).

[Tryptophan biosynthesis, chorismate => tryptophan (module M00023, complete in this genome)]
1. Chorismate => Anthranilate. Chorismate + Ammonia <=> Anthranilate + Pyruvate + H2O (R00985, EC 4.1.3.27). Catalysed by anthranilate synthase component I: trpE (CGEO_0325); anthranilate synthase/phosphoribosyltransferase: trpDG (CGEO_0324). Alternatively: Chorismate + L-Glutamine <=> Anthranilate + Pyruvate + L-Glutamate (R00986, EC 4.1.3.27). Catalysed by anthranilate synthase component I: trpE; anthranilate synthase/phosphoribosyltransferase: trpDG.
2. Anthranilate <=> N-(5-Phospho-D-ribosyl)anthranilate. N-(5-Phospho-D-ribosyl)anthranilate + Diphosphate <=> Anthranilate + 5-Phospho-alpha-D-ribose 1-diphosphate (R01073, EC 2.4.2.18). Catalysed by anthranilate synthase/phosphoribosyltransferase: trpDG.
3. N-(5-Phospho-D-ribosyl)anthranilate <=> 1-(2-Carboxyphenylamino)-1-deoxy-D-ribulose 5-phosphate (R03509, EC 5.3.1.24). Catalysed by indole-3-glycerol phosphate synthase / phosphoribosylanthranilate isomerase: trpF (CGEO_0323).
4. 1-(2-Carboxyphenylamino)-1-deoxy-D-ribulose 5-phosphate <=> Indoleglycerol phosphate. 1-(2-Carboxyphenylamino)-1-deoxy-D-ribulose 5-phosphate <=> Indoleglycerol phosphate + CO2 + H2O (R03508, EC 4.1.1.48). Catalysed by indole-3-glycerol phosphate synthase: trpC (CGEO_1130); indole-3-glycerol phosphate synthase / phosphoribosylanthranilate isomerase: trpF.
5. Indoleglycerol phosphate <=> L-Tryptophan. L-Serine + Indoleglycerol phosphate <=> L-Tryptophan + D-Glyceraldehyde 3-phosphate + H2O (R02722, EC 4.2.1.20). Catalysed by tryptophan synthase alpha chain: trpA (CGEO_0319); tryptophan synthase beta chain: trpB (CGEO_0320).

[Tyrosine biosynthesis, chorismate => HPP => tyrosine (module M00025, partly present)]
1. Chorismate <=> Prephenate (R01715, EC 5.4.99.5). Catalysed by chorismate mutase / prephenate dehydratase: pheA (CGEO_0294).
2. Prephenate <=> 3-(4-Hydroxyphenyl)pyruvate. Prephenate + NAD+ <=> 3-(4-Hydroxyphenyl)pyruvate + CO2 + NADH + H+ (R01728, EC 1.3.1.12). Catalysed by prephenate dehydrogenase: tyrA (CGEO_0389).
3. 3-(4-Hydroxyphenyl)pyruvate <=> L-Tyrosine. L-Tyrosine + 2-Oxoglutarate <=> 3-(4-Hydroxyphenyl)pyruvate + L-Glutamate (R00734, EC 2.6.1.1, 2.6.1.9). Catalysed by aspartate aminotransferase: aspB (CGEO_0994); histidinol-phosphate aminotransferase: hisC (CGEO_0295).

[Further reactions]
  Prephenate => Phenylpyruvate. Prephenate <=> Phenylpyruvate + H2O + CO2 (R01373, EC 4.2.1.51). Catalysed by chorismate mutase / prephenate dehydratase: pheA.
  Phenylpyruvate <=> L-Phenylalanine. L-Phenylalanine + 2-Oxoglutarate <=> Phenylpyruvate + L-Glutamate (R00694, EC 2.6.1.1, 2.6.1.9). Catalysed by aspartate aminotransferase: aspB; histidinol-phosphate aminotransferase: hisC.
  L-Arogenate => L-Phenylalanine. L-Arogenate <=> L-Phenylalanine + H2O + CO2 (R00691, EC 4.2.1.51). Catalysed by chorismate mutase / prephenate dehydratase: pheA.
  Indoleglycerol phosphate <=> Indole. Indoleglycerol phosphate <=> Indole + D-Glyceraldehyde 3-phosphate (R02340, EC 4.2.1.20). Catalysed by tryptophan synthase alpha chain: trpA; tryptophan synthase beta chain: trpB.
  Indole => L-Tryptophan. L-Serine + Indole <=> L-Tryptophan + H2O (R00674, EC 4.2.1.20). Catalysed by tryptophan synthase alpha chain: trpA; tryptophan synthase beta chain: trpB.

[Modules complete in this genome]
  Shikimate pathway, phosphoenolpyruvate + erythrose-4P => chorismate (M00022)
  Tryptophan biosynthesis, chorismate => tryptophan (M00023)
